EMBL GEMs Rhodobacter capsulatus SB 1003: genome-scale metabolic model of Rhodobacter capsulatus SB 1003
Built automatically with CarveMe from the RefSeq genome (Machado et al. 2018, PMID 30192979).

The model has 1687 reactions, 1204 metabolites and 847 genes. Metabolites by compartment: cytosol 865, periplasm 193, extracellular space 146.
The model file names no subsystems; reactions are grouped by the subsystem or pathway that their identifiers have in BiGG, VMH, KEGG or MetaCyc, so a group may be only a fragment of its pathway.

Subsystems (reactions, genes):
- Exchange and demand reactions: 144, 0
- Cofactor and Prosthetic Group Biosynthesis: 139, 107
- Glycerophospholipid metabolism: 135, 17
- Cell Envelope Biosynthesis: 117, 47
- Transport, Inner Membrane: 109, 96
- Nucleotide Salvage Pathway: 98, 51
- Alternate Carbon Metabolism: 86, 80
- Transport, Outer Membrane Porin: 78, 3
- Transport: 63, 83
- Membrane Lipid Metabolism: 58, 32
- Inorganic Ion Transport and Metabolism: 49, 50
- Arginine and proline metabolism: 41, 34
- Murein Recycling: 29, 20
- PHAs Metabolism: 24, 2
- Tyrosine, Tryptophan, and Phenylalanine Metabolism: 21, 28
- Oxidative Phosphorylation: 21, 17
- Lipopolysaccharide Biosynthesis / Recycling: 21, 14
- Purine and Pyrimidine Biosynthesis: 20, 20
- Glycolysis / Gluconeogenesis: 20, 28
- Transport, extracellular: 19, 8
- Lysine metabolism: 16, 9
- Transport, Outer Membrane: 16, 5
- Valine, leucine, and isoleucine metabolism: 16, 14
- Reactions with no subsystem: 16, 15
- Histidine metabolism: 15, 14
- Folate Metabolism: 15, 13
- Methionine Metabolism: 14, 13
- Cysteine Metabolism: 13, 22
- Threonine and Lysine Metabolism: 13, 13
- Pyruvate metabolism: 11, 15
- Pentose phosphate pathway: 11, 11
- Murein Biosynthesis: 11, 10
- Citric Acid Cycle: 9, 10
- Glycine and Serine Metabolism: 9, 8
- Carbohydrates and related molecules: 8, 5
- 4 hydroxyphenylacetate catabolism: 7, 3
- Alanine and Aspartate Metabolism: 7, 12
- Nucleotides and nucleic acids: 6, 5
- Vitamins and Cofactor Biosynthesis: 6, 4
- Nitrogen metabolism: 6, 6
- Aromatic Compound degradation: 6, 2
- Central Metabolism: 6, 9
- Anaplerotic Reactions: 6, 9
- Lipids: 5, 2
- Butanoate metabolism: 5, 3
- Amino Acid Metabolism: 5, 6
- Energy Metabolism: 5, 4
- Polyprenyl Metabolism: 5, 2
- Fatty acid activation: 5, 3
- Glutamate metabolism: 5, 7
- NAD Metabolism: 5, 3
- Amino acids and related molecules: 4, 3
- Nucleotide Metabolism: 4, 3
- Valine, leucine and isoleucine degradation: 4, 3
- Glyoxylate and dicarboxylate metabolism: 4, 8
- Aromatic Acid Breakdown: 3, 4
- Tyrosine metabolism: 3, 1
- Fatty Acid Degradation: 3, 4
- TCA cycle: 3, 2
- Glycerolipid metabolism: 3, 5
- Sulfur metabolism: 3, 2
- Methylglyoxal Metabolism: 3, 4
- Membrane bioenergetics: 3, 1
- Pyrimidine catabolism: 3, 2
- Phosphate and sulfur: 3, 0
- Glycine, serine, alanine, and threonine metabolism: 3, 3
- Pentose and glucuronate interconversions: 3, 2
- Propanoate metabolism: 2, 4
- Nucleotides: 2, 2
- 1 2 Propanediol Catabolism: 2, 3
- Tryptophan metabolism: 2, 5
- Glycine, serine and threonine metabolism: 2, 3
- Alternate Carbon and Nitrogen source, Amines and Polyamines Metabolism: 2, 2
- Glycerolipid Synthesis: 2, 1
- Other Amino Acid Metabolism: 2, 3
- Folate biosynthesis: 2, 1
- Riboflavin metabolism: 2, 3
- Fructose and mannose metabolism: 2, 3
- Galactose metabolism: 2, 0
- Glyoxylate Metabolism: 2, 2
- Calvin cycle/Pentose phosphate pathway: 2, 1
- Biomass and maintenance functions: 2, 3
- Fatty Acid Metabolism: 2, 0
- Respiration: 2, 2
- Benzoate degradation: 1, 2
- Urea cycle and metabolism of amino groups: 1, 1
- Purine metabolism (De novo): 1, 2
- Stickland Reaction: 1, 1
- Redox Metabolism: 1, 3
- Other function: 1, 1
- Secondary transporters: 1, 0
- Iron uptake and metabolism: 1, 2
- One carbon pool by folate: 1, 3
- Purine metabolism: 1, 1
- Glutathione metabolism: 1, 1
- Terpenoid backbone biosynthesis: 1, 1
- Channel-type facilitator: 1, 2
- Starch and sucrose metabolism: 1, 2
- Inositol Metabolism: 1, 1
- Other: 1, 0
- Carbon fixation: 1, 2
- Alanine, aspartate and glutamate metabolism: 1, 1
- Oxidoreduction of electron transfer metabolites: 1, 1
- SUCC transport: 1, 1
- Cofactor and Prosthetic Group Metabolism: 1, 4
- ATP-driven transport: 1, 5
- Pyrimidine metabolism: 1, 1
- Thiamine metabolism: 1, 0
- UREA CYCLE: 1, 3
- Transport, ABC system: 1, 5

Biomass reaction Biomass reaction: 0.000215957 10-Formyltetrahydrofolate + 0.497466 L-Alanine + 0.000215957 S-Adenosyl-L-methionine + 0.286451 L-Arginine + 0.233442 L-Asparagine + 0.233442 L-Aspartate + 52.4155 ATP + 0.00504062 Calcium + 0.00504062 Chloride + 0.000557809 Coenzyme A + 9.68419e-05 Co2+ + 0.129292 CTP + 0.000686609 Cu2+ + 0.0886878 L-Cysteine + 0.0253397 DATP + 0.0261638 DCTP + 0.0261638 DGTP + 0.0253397 DTTP + 0.000215957 Flavin adenine dinucleotide oxidized + 0.00650293 Fe2+ + 0.00756142 Fe3+ + 0.254849 L-Glutamine + 0.254849 L-Glutamate + 0.59329 Glycine + 0.208303 GTP + 47.0666 H2O + 0.0917461 L-Histidine + 0.281354 L-Isoleucine + 0.189029 Potassium + 0.436303 L-Leucine + 0.332324 L-Lysine + 0.148832 L-Methionine + 0.00840103 Magnesium + 0.000215957 5,10-Methylenetetrahydrofolate + 0.000669178 Mn2+ + 9.68419e-05 Menaquinol 8 + 0.00177318 Nicotinamide adenine dinucleotide + 0.000432883 Nicotinamide adenine dinucleotide phosphate + 0.179414 L-Phenylalanine + 0.214074 L-Proline + 0.000215957 Pyridoxal 5'-phosphate + 0.000215957 Riboflavin + 0.208977 L-Serine + 0.004201 Sulfate + 0.000215957 5,6,7,8-Tetrahydrofolate + 0.000215957 Thiamine diphosphate + 0.245675 L-Threonine + 0.0550478 L-Tryptophan + 0.133541 L-Tyrosine + 0.0968419 Undecaprenyl-diphospho-N-acetylmuramoyl-(N-acetylglucosamine)-L-ala-D-glu-meso-2,6-diaminopimeloyl-D-ala-D-ala + 0.139553 UTP + 0.409798 L-Valine + 0.000330231 Zinc => 52.2462 ADP + 52.2462 H+ + 52.242 Phosphate + 0.749462 Diphosphate